Terpenoid biosynthesis in Aspergillus luchuensis

Class: Secondary metabolite biosynthesis. Proteins placed by automatic annotation (unreviewed entries).

Other members. Genes: AKAW2_20290A (A0A146G2Q8)
